Organism: Rattus norvegicus

Inferred computationally, by protein orthology, from the curated human pathway; names of forms and residue numbers follow that pathway's proteins.

Steps (the source gives no order):

(1) N-hydroxylation of 4-aminobiphenyl
Reaction: H+ + O2 + NADPH + ABPH → NADP+ + H2O + NHABP
Compartment: endoplasmic reticulum lumen
Catalyst: CYP1A2 [endoplasmic reticulum membrane], monooxygenase activity
Where:
  ABPH = biphenyl-4-amine
  NHABP = N-hydroxy-4-aminobiphenyl
Evidence (PubMed): 9111224, 1934265
Leads on, in another pathway, to: UGTs transfer GlcA from UDP-GlcA to O-centre substrates

(2) N-atom dealkylation of caffeine
Reaction: H+ + CAF + O2 + NADPH → NADP+ + H2O + Paraxanthine + CH2O
Compartment: endoplasmic reticulum lumen
Catalyst: CYP1A2 [endoplasmic reticulum membrane], monooxygenase activity
Where:
  CAF = caffeine
  Paraxanthine = 1,7-dimethylxanthine
  CH2O = formaldehyde
Evidence (PubMed): 8553685

Genes (1): Cyp1a2

Name of the pathway: Aromatic amines can be N-hydroxylated or N-dealkylated by CYP1A2
Reactome R-RNO-211957; GO: xenobiotic metabolic process (GO:0006805)

Part of: Xenobiotics